MapMan bin: Cytoskeleton organisation > microfilament network > actin polymerisation > profilin actin nucleation protein
Species: Allium sativum
Database: MapMan bin assignment (PLAZA 5.0)
Identifier: 20.2.2.3
Parent bin: Cytoskeleton organisation > microfilament network > actin polymerisation

Genes assigned to this bin (12):
Asa0G03295 Asa1G02421 Asa3G03557 Asa3G03559 Asa5G00374 Asa6G00437 Asa6G00878 Asa6G05677 Asa6G07082 Asa7G02152 Asa8G01005 Asa8G04358
